A KEGG organism pathway
Organism: Ornithinimicrobium sp. INDO-MA30-4 (Prokaryotes > Bacteria > Actinomycetota > Ornithinimicrobium)
The steps and any description are KEGG's general ones. This genome's genes are matched to them by orthology.
Only part of this genome's gene assignments is listed here.

Reactions:
  2-Oxo-3-hydroxy-4-phosphobutanoate <=> O-Phospho-4-hydroxy-L-threonine. O-Phospho-4-hydroxy-L-threonine + 2-Oxoglutarate <=> 2-Oxo-3-hydroxy-4-phosphobutanoate + L-Glutamate (R05085, EC 2.6.1.52). Catalysed by phosphoserine aminotransferase: serC (L0A91_02345).
  Pyridoxine phosphate => Pyridoxal phosphate. Pyridoxine phosphate + Oxygen <=> Hydrogen peroxide + Pyridoxal phosphate (R00278, EC 1.4.3.5). Catalysed by pyridoxamine 5'-phosphate oxidase: pdxH (L0A91_15990).
  D-Ribose 5-phosphate + D-Glyceraldehyde 3-phosphate + L-Glutamine => Pyridoxal phosphate. D-Ribose 5-phosphate + D-Glyceraldehyde 3-phosphate + L-Glutamine <=> Pyridoxal phosphate + L-Glutamate + 3 H2O + Orthophosphate (R10089, EC 4.3.3.6). Catalysed by pyridoxal 5'-phosphate synthase pdxS subunit: pdxS (L0A91_04790); pyridoxal 5'-phosphate synthase pdxT subunit: pdxT (L0A91_04785).
  O-Phospho-4-hydroxy-L-threonine => 4-Hydroxy-L-threonine. O-Phospho-4-hydroxy-L-threonine + H2O <=> 4-Hydroxy-L-threonine + Orthophosphate (R05086, EC 4.2.3.1). Catalysed by threonine synthase: thrC (L0A91_00895).
  Pyridoxine <=> Pyridoxal. Pyridoxine + Oxygen <=> Pyridoxal + Hydrogen peroxide (R01711, EC 1.4.3.5). Catalysed by pyridoxamine 5'-phosphate oxidase: pdxH.
  Pyridoxamine phosphate => Pyridoxal phosphate. Pyridoxamine phosphate + H2O + Oxygen <=> Pyridoxal phosphate + Ammonia + Hydrogen peroxide (R00277, EC 1.4.3.5). Catalysed by pyridoxamine 5'-phosphate oxidase: pdxH.
  Pyridoxamine <=> Pyridoxal. Pyridoxamine + H2O + Oxygen <=> Pyridoxal + Ammonia + Hydrogen peroxide (R01710, EC 1.4.3.5). Catalysed by pyridoxamine 5'-phosphate oxidase: pdxH.

The pathway described above: Vitamin B6 metabolism - Ornithinimicrobium sp. INDO-MA30-4
KEGG pathway ord00750
Class: Metabolism > Metabolism of cofactors and vitamins

Modules complete in this genome:
  Pyridoxal phosphate biosynthesis, R5P + glyceraldehyde-3P + glutamine => pyridoxal-P (M00916)
